Organism: Nocardia tenerifensis. Proteins placed by automatic annotation (unreviewed entries).

Sub-pathway: sulfite from sulfate
Step 1 of 3: sulfate adenylyltransferase (EC 2.7.7.4); adenylyl-sulfate kinase (EC 2.7.1.25). Genes: cysC (DFR70_115105, A0A318JW12), cysC (DFR70_113148, A0A318JX81), cysC (DFR70_12260, A0A318KBW7)
  sulfate + ATP + H(+) = adenosine 5'-phosphosulfate + diphosphate [RHEA:18133]
  adenosine 5'-phosphosulfate + ATP = 3'-phosphoadenylyl sulfate + ADP + H(+) [RHEA:24152]

Pathway: hydrogen sulfide biosynthesis (sulfur metabolism) in Nocardia tenerifensis.
